Organism: Triticum aestivum
Source: MapMan bin assignment (PLAZA 5.0)

4-epimerase (15):
LOC123085283 LOC123092761 LOC123098055 LOC123104284 LOC123112539 LOC123122039 LOC123128732 LOC123139001 LOC123145863 LOC123151344 LOC123151639 LOC123159316 LOC123160647 LOC123166577 LOC123168112

Salvage (3):
- LOC123190242 (galacturonokinase)
- LOC123054366 (galacturonokinase)
- LOC123046506 (galacturonokinase)

MapMan bin: Carbohydrate metabolism > nucleotide sugar biosynthesis > UDP-D-galacturonic acid biosynthesis
Identifier: 3.13.4
Parent bin: Carbohydrate metabolism > nucleotide sugar biosynthesis
Child terms with annotated genes: Carbohydrate metabolism > nucleotide sugar biosynthesis > UDP-D-galacturonic acid biosynthesis > UDP-D-glucuronic acid 4-epimerase (15); Carbohydrate metabolism > nucleotide sugar biosynthesis > UDP-D-galacturonic acid biosynthesis > salvage biosynthesis (3)
